Organism: Hordeum vulgare
Source: MapMan bin assignment (PLAZA 5.0)

Genes assigned to this bin (3):
- Horvu_MOREX_2H01G478400
- Horvu_MOREX_6H01G298500
- Horvu_MOREX_7H01G392400

MapMan bin: Phytohormone action > brassinosteroid > perception and signal transduction > receptor complex > co-receptor protein kinase (BAK/SERK)
Identifier: 11.3.2.1.2
Parent bin: Phytohormone action > brassinosteroid > perception and signal transduction > receptor complex
